# Sulfur relay system - Streptomyces sirii
KEGG pathway ssir04122
Organism: Streptomyces sirii (Prokaryotes > Bacteria > Actinomycetota > Streptomyces)
The steps and any description are KEGG's general ones. This genome's genes are matched to them by orthology.
Only part of this genome's gene assignments is listed here.
Class: Genetic Information Processing > Folding, sorting and degradation

Ubiquitin and ubiquitin-like proteins (Ubls) are signalling messengers that control many cellular functions, such as cell proliferation, apoptosis, and DNA repair. It is suggested that Ub-protein modification evolved from prokaryotic sulfurtransfer systems. Molybdenum cofactor (Moco) and thiamin are sulfur-containing cofactors whose biosynthesis includes a key sulfur transfer step that uses unique sulfur carrier proteins, MoaD and ThiS. Ubiquitin, MoaD, and ThiS are all structurally related proteins whose C-termini are activated through adenylation by homologous E1-like enzymes. s2T biosynthesis may share similar chemistry with Moco and thiamin synthesis. In Saccharomyces cerevisiae, Urm1 and Uba4 function as part of a ubl protein conjugation system, though they have sequence homology to bacterial sulfur-transfer enzymes and the ability to function in sulfur transfer.

Genes:
- mnmA (WAB15_28540): tRNA-uridine 2-sulfurtransferase [K00566; EC 2.8.1.13]
- thiS (WAB15_11880): sulfur carrier protein [K03154]
- moaC (WAB15_17620): cyclic pyranopterin monophosphate synthase [K03637; EC 4.6.1.17]
- moaA (WAB15_10455): GTP 3',8-cyclase [K03639; EC 4.1.99.22]
- moeZ (WAB15_27065): sulfur-carrier protein adenylyltransferase/sulfurtransferase [K21147; EC 2.7.7.80, 2.7.7.-, 2.8.1.11, 2.8.1.-]
